Organism: Chenopodium quinoa
Source: MapMan bin assignment (MapMan store resource 546)

Genes assigned to this bin (1):
- aur62027139-ra

MapMan bin: External stimuli response > pathogen > pattern-triggered immunity (PTI) network > fungal elicitor response > chitin receptor protein kinase (CEBiP)
Identifier: 26.9.1.2.2
Parent bin: External stimuli response > pathogen > pattern-triggered immunity (PTI) network > fungal elicitor response
